Cysteine and methionine metabolism in Andreesenella acetica
Subsystem of KBase model GCF_001042715.1, a genome-scale metabolic model of Andreesenella acetica. It holds 18 reactions and 19 genes.
The model file names no subsystems; reactions are grouped by the subsystem or pathway that their identifiers have in BiGG, VMH, KEGG or MetaCyc, so a group may be only a fragment of its pathway.

1. acetyl-CoA:L-serine O-acetyltransferase, EC 2.3.1.30
   Acetyl-CoA + L-Serine → CoA + O-Acetyl-L-serine  (cytosol)
   Genes: CACET_RS17755

2. O3-acetyl-L-serine:hydrogen-sulfide 2-amino-2-carboxyethyltransferase, EC 2.5.1.47, 2.5.1.65
   H2S + O-Acetyl-L-serine → Acetate + L-Cysteine  (cytosol)
   Genes: CACET_RS07860 and CACET_RS06550 and CACET_RS05715

3. O-Acetyl-L-homoserine succinate-lyase (adding cysteine), EC 2.5.1.48
   L-Cysteine + O-Acetyl-L-homoserine ⇌ Acetate + H+ + Cystathionine  (cytosol)
   Genes: CACET_RS12070

4. L-Cysteine hydrogen-sulfide-lyase (deaminating; pyruvate-forming), EC 4.1.99.1, 4.4.1.1, 4.4.1.28
   H2O + L-Cysteine → NH3 + Pyruvate + H+ + H2S  (cytosol)
   Genes: CACET_RS12065

5. O4-succinyl-L-homoserine:hydrogen sulfide S-(3-amino-3-carboxypropyl)transferase, EC 2.5.1.-, 2.5.1.48
   H2S + O-Succinyl-L-homoserine → Succinate + Homocysteine  (cytosol)
   Genes: CACET_RS18325

6. 5-Methyltetrahydrofolate:L-homocysteine S-methyltransferase, EC 2.1.1.13
   Homocysteine + 5-Methyltetrahydrofolate ⇌ L-Methionine + Tetrahydrofolate  (cytosol)
   Genes: CACET_RS06385 and CACET_RS16770 and CACET_RS15825 and CACET_RS03115

7. ATP:L-methionine S-adenosyltransferase, EC 2.5.1.6
   H2O + ATP + L-Methionine → Phosphate + PPi + S-Adenosyl-L-methionine + H+  (cytosol)
   Genes: CACET_RS01205

8. S-adenosyl-L-methionine carboxy-lyase [(5-deoxy-5-adenosyl)(3-aminopropyl)methylsulfonium-forming], EC 4.1.1.50
   S-Adenosyl-L-methionine + H+ → CO2 + S-Adenosylmethioninamine  (cytosol)
   Genes: CACET_RS17425 or CACET_RS09185

9. S-Adenosylmethioninamine:putrescine 3-aminopropyltransferase, EC 2.5.1.16
   Putrescine + S-Adenosylmethioninamine → H+ + 5-Methylthioadenosine + Spermidine  (cytosol)
   Genes: CACET_RS03010

10. Methylthioadenosine methylthioribohydrolase, EC 3.2.2.16, 3.2.2.9
   H2O + 5-Methylthioadenosine ⇌ Adenine + 5-Methylthio-D-ribose  (cytosol)
   Genes: CACET_RS10310

11. S-Adenosyl-L-homocysteine homocysteinylribohydrolase, EC 3.2.2.9
   H2O + S-Adenosyl-homocysteine ⇌ Adenine + S-Ribosylhomocysteine  (cytosol)
   Genes: CACET_RS10310

12. ATP:S5-methyl-5-thio-D-ribose 1-phosphotransferase, EC 2.7.1.100
   ATP + 5-Methylthio-D-ribose ⇌ ADP + H+ + methylthioribose-1-phosphate  (cytosol)
   Genes: CACET_RS01715

13. 5-Methylthio-5-deoxy-D-ribose-1-phosphate ketol-isomerase, EC 5.3.1.23
   methylthioribose-1-phosphate ⇌ methylthioribulose-1-phosphate  (cytosol)
   Genes: CACET_RS02530

14. O-acetyl-L-homoserine:hydrogen sulfide S-(3-amino-3-carboxypropyl)transferase, EC 2.5.1.49, 4.2.99.10
   H2S + O-Acetyl-L-homoserine → Acetate + Homocysteine  (cytosol)
   Genes: CACET_RS18325

15. O-acetyl-L-homoserine acetate-lyase (L-homocysteine forming)
   H2S2O3 + O-Acetyl-L-homoserine + trdrd → Acetate + H+ + Sulfite + Homocysteine + trdox  (cytosol)
   Genes: CACET_RS18325

16. Succinyl-CoA:L-homoserine O-succinyltransferase, EC 2.3.1.46
   Succinyl-CoA + L-Homoserine → CoA + O-Succinyl-L-homoserine  (cytosol)
   Genes: CACET_RS18330

17. O-Succinyl-L-homoserine succinate-lyase (deaminating; 2-oxobutanoate-forming), EC 2.5.1.48, 4.3.1.-
   H2O + O-Succinyl-L-homoserine → NH3 + Succinate + H+ + 2-Oxobutyrate  (cytosol)
   Genes: CACET_RS12070

18. S-Adenosyl-L-homocysteine hydrolase, EC 3.3.1.1
   H2O + S-Adenosyl-homocysteine → Homocysteine + Adenosine  (cytosol)

Genes: CACET_RS17755, CACET_RS10310, CACET_RS07860, CACET_RS06550, CACET_RS05715, CACET_RS02530, CACET_RS18325, CACET_RS12065, CACET_RS01205, CACET_RS12070, CACET_RS01715, CACET_RS06385, CACET_RS16770, CACET_RS15825, CACET_RS03115, CACET_RS03010, CACET_RS18330, CACET_RS17425, CACET_RS09185